# Protein homeostasis > ubiquitin-proteasome system > ubiquitin-fold protein conjugation > Cullin-based ubiquitylation complexes > SKP1-CUL1-FBX (SCF) E3 ubiquitin ligase complexes > F-BOX substrate adaptor activities > substrate adaptor (UFO)

Organism: Carpinus fangiana
Source: MapMan bin assignment (PLAZA 5.0)

Genes assigned to this bin (1):
- Cfa001126

Identifier: 19.2.2.8.1.4.1
Parent bin: Protein homeostasis > ubiquitin-proteasome system > ubiquitin-fold protein conjugation > Cullin-based ubiquitylation complexes > SKP1-CUL1-FBX (SCF) E3 ubiquitin ligase complexes > F-BOX substrate adaptor activities
